Organism: Malus domestica
Source: MapMan bin assignment (PLAZA 5.0)

Voltage-gated anion channel (10):
MD00G1064400, MD02G1185100, MD05G1100000, MD05G1100300, MD09G1047200, MD13G1078700, MD14G1194800, MD15G1070400, MD15G1296700, MD16G1078300

Outer membrane porin (1):
MD06G1005500

Outer membrane porin (1):
MD02G1242600

Outer membrane porin (3):
MD01G1018700, MD08G1033600, MD15G1030300

Outer membrane porin (3):
MD00G1087400 MD09G1202400 MD15G1143200

Outer membrane porin (3):
MD06G1029200, MD14G1058800, MD12G1059200

MapMan bin: Solute transport > porins
Identifier: 24.4
Parent bin: Solute transport
Child terms with annotated genes: Solute transport > porins > voltage-gated anion channel (VDAC) (10); Solute transport > porins > outer membrane porin (OEP21) (1); Solute transport > porins > outer membrane porin (OEP23) (1); Solute transport > porins > outer membrane porin (OEP24) (3); Solute transport > porins > outer membrane porin (OEP37) (3); Solute transport > porins > outer membrane porin (OEP40) (3)
